EMBL GEMs Dictyoglomus thermophilum H 6 12 H 6 12 ATCC 35947: Nitrogen metabolism
Organism: Dictyoglomus thermophilum H 6 12 H 6 12 ATCC 35947
3 reactions and 1 gene.
The model file names no subsystems; reactions are grouped by the subsystem or pathway that their identifiers have in BiGG, VMH, KEGG or MetaCyc, so a group may be only a fragment of its pathway.

1. GLYCL 2, EC 2.1.2.10
   CO2 + 5,10-Methylenetetrahydrofolate + NADH + Ammonium → Glycine + NAD+ + 5,6,7,8-Tetrahydrofolate  (cytosol)
   Genes: WP_012548530.1

2. Nitrite Reductase (Ubiquinole-8, periplasm)
   3 Ubiquinol-8 [cytosol] + 2 H+ [periplasm] + Nitrite [periplasm] → 3 Ubiquinone-8 [cytosol] + 2 H2O [periplasm] + Ammonium [periplasm]

3. Nitrite Reductase (Menaquinole-8, periplasm)
   3 Menaquinol 8 [cytosol] + 2 H+ [periplasm] + Nitrite [periplasm] → 3 Menaquinone 8 [cytosol] + 2 H2O [periplasm] + Ammonium [periplasm]